Glycine biosynthesis in Mariprofundus ferrinatatus

Class: Amino-acid biosynthesis. Proteins placed by automatic annotation (unreviewed entries).

Sub-pathway: glycine from L-serine
Step 1 of 1: glycine hydroxymethyltransferase (EC 2.1.2.1). Genes: glyA (Ga0123462_1312, A0A2K8LD11)
  (6R)-5,10-methylene-5,6,7,8-tetrahydrofolate + glycine + H2O = (6S)-5,6,7,8-tetrahydrofolate + L-serine [RHEA:15481]
